# Terpenoid backbone biosynthesis - Actomonas lomoniglobus
KEGG pathway slom00900
Organism: Actomonas lomoniglobus (Prokaryotes > Bacteria > Verrucomicrobiota > Actomonas)
Genes are placed on KEGG's reference pathway by orthology. The organism may not use every step.
Class: Metabolism > Metabolism of terpenoids and polyketides

C5 isoprenoid biosynthesis, non-mevalonate pathway (module M00096, partly present)
(1) D-Glyceraldehyde 3-phosphate + Pyruvate <=> 1-Deoxy-D-xylulose 5-phosphate. Pyruvate + D-Glyceraldehyde 3-phosphate <=> 1-Deoxy-D-xylulose 5-phosphate + CO2 (R05636, EC 2.2.1.7). Catalysed by 1-deoxy-D-xylulose-5-phosphate synthase: dxs (PXH66_10690).
(2) 1-Deoxy-D-xylulose 5-phosphate => 2-C-Methyl-D-erythritol 4-phosphate. 2-C-Methyl-D-erythritol 4-phosphate + NADP+ <=> 1-Deoxy-D-xylulose 5-phosphate + NADPH + H+ (R05688, EC 1.1.1.267). Catalysed by 1-deoxy-D-xylulose-5-phosphate reductoisomerase: dxr (PXH66_14455).
(3) 2-C-Methyl-D-erythritol 4-phosphate => 4-(Cytidine 5'-diphospho)-2-C-methyl-D-erythritol. 2-C-Methyl-D-erythritol 4-phosphate + CTP <=> 4-(Cytidine 5'-diphospho)-2-C-methyl-D-erythritol + Diphosphate (R05633, EC 2.7.7.60). Catalysed by 2-C-methyl-D-erythritol 4-phosphate cytidylyltransferase: ispD (PXH66_11505).
(4) 4-(Cytidine 5'-diphospho)-2-C-methyl-D-erythritol => 2-Phospho-4-(cytidine 5'-diphospho)-2-C-methyl-D-erythritol. 4-(Cytidine 5'-diphospho)-2-C-methyl-D-erythritol + ATP <=> 2-Phospho-4-(cytidine 5'-diphospho)-2-C-methyl-D-erythritol + ADP (R05634, EC 2.7.1.148). Catalysed by 4-diphosphocytidyl-2-C-methyl-D-erythritol kinase: ispE (PXH66_11495).
(5) 2-Phospho-4-(cytidine 5'-diphospho)-2-C-methyl-D-erythritol => 2-C-Methyl-D-erythritol 2,4-cyclodiphosphate. 2-Phospho-4-(cytidine 5'-diphospho)-2-C-methyl-D-erythritol <=> 2-C-Methyl-D-erythritol 2,4-cyclodiphosphate + CMP (R05637, EC 4.6.1.12). Catalysed by 2-C-methyl-D-erythritol 2,4-cyclodiphosphate synthase: ispF (PXH66_11510).
(6) 2-C-Methyl-D-erythritol 2,4-cyclodiphosphate => 1-Hydroxy-2-methyl-2-butenyl 4-diphosphate. 2-C-Methyl-D-erythritol 2,4-cyclodiphosphate + 2 Reduced ferredoxin <=> 1-Hydroxy-2-methyl-2-butenyl 4-diphosphate + H2O + 2 Oxidized ferredoxin (R08689, EC 1.17.7.1). Catalysed by (E)-4-hydroxy-3-methylbut-2-enyl-diphosphate synthase: ispG (PXH66_14465). Alternatively: 1-Hydroxy-2-methyl-2-butenyl 4-diphosphate + H2O + Oxidized flavodoxin <=> 2-C-Methyl-D-erythritol 2,4-cyclodiphosphate + Reduced flavodoxin (R10859, EC 1.17.7.3). Catalysed by (E)-4-hydroxy-3-methylbut-2-enyl-diphosphate synthase: ispG.
(7) 1-Hydroxy-2-methyl-2-butenyl 4-diphosphate => Isopentenyl diphosphate. 1-Hydroxy-2-methyl-2-butenyl 4-diphosphate + 2 Reduced ferredoxin + 2 H+ <=> Isopentenyl diphosphate + 2 Oxidized ferredoxin + H2O (R05884, EC 1.17.7.4). Catalysed by 4-hydroxy-3-methylbut-2-en-1-yl diphosphate reductase: ispH (PXH66_09475).
(8) Isopentenyl diphosphate <=> Dimethylallyl diphosphate. Reaction R01123. No gene is listed for this step.

C10-C20 isoprenoid biosynthesis, bacteria (module M00364, partly present)
(1) Dimethylallyl diphosphate + Isopentenyl diphosphate => Geranyl diphosphate. Dimethylallyl diphosphate + Isopentenyl diphosphate <=> Diphosphate + Geranyl diphosphate (R01658, EC 2.5.1.1). Catalysed by geranylgeranyl diphosphate synthase, type II: PXH66_04935.
(2) Geranyl diphosphate + Isopentenyl diphosphate => trans,trans-Farnesyl diphosphate. Geranyl diphosphate + Isopentenyl diphosphate <=> Diphosphate + trans,trans-Farnesyl diphosphate (R02003, EC 2.5.1.10). Catalysed by geranylgeranyl diphosphate synthase, type II: PXH66_04935.
(3) trans,trans-Farnesyl diphosphate + Isopentenyl diphosphate => Geranylgeranyl diphosphate. trans,trans-Farnesyl diphosphate + Isopentenyl diphosphate <=> Diphosphate + Geranylgeranyl diphosphate (R02061, EC 2.5.1.29). Catalysed by geranylgeranyl diphosphate synthase, type II: PXH66_04935.

Further reactions
1-Hydroxy-2-methyl-2-butenyl 4-diphosphate => Dimethylallyl diphosphate. Dimethylallyl diphosphate + 2 Oxidized ferredoxin + H2O <=> 1-Hydroxy-2-methyl-2-butenyl 4-diphosphate + 2 Reduced ferredoxin + 2 H+ (R08210, EC 1.17.7.4). Catalysed by 4-hydroxy-3-methylbut-2-en-1-yl diphosphate reductase: ispH.
trans,trans-Farnesyl diphosphate => di-trans,poly-cis-Undecaprenyl diphosphate. trans,trans-Farnesyl diphosphate + 8 Isopentenyl diphosphate <=> di-trans,poly-cis-Undecaprenyl diphosphate + 8 Diphosphate (R06447, EC 2.5.1.31). Catalysed by undecaprenyl diphosphate synthase: PXH66_14445.
trans,trans-Farnesyl diphosphate => all-trans-Octaprenyl diphosphate. trans,trans-Farnesyl diphosphate + 5 Isopentenyl diphosphate <=> all-trans-Octaprenyl diphosphate + 5 Diphosphate (R09248, EC 2.5.1.90). Catalysed by octaprenyl-diphosphate synthase: PXH66_01210.
S-Farnesyl protein => Protein C-terminal S-farnesyl-L-cysteine. S-Farnesyl protein + H2O <=> Protein C-terminal S-farnesyl-L-cysteine + Peptide (R09845, EC 3.4.24.84). Catalysed by STE24 endopeptidase: PXH66_06060.
